3-deoxy-D-manno-octulosonate biosynthesis in Hypericibacter terrae

Class: Carbohydrate biosynthesis. Proteins placed by automatic annotation (unreviewed entries).

Sub-pathway: 3-deoxy-D-manno-octulosonate from D-ribulose 5-phosphate
Step 2 of 3: 3-deoxy-8-phosphooctulonate synthase (EC 2.5.1.55). Genes: kdsA (FRZ44_24640, A0A5J6MI61), kdsA (FRZ44_24910, A0A5J6MKY5)
  D-arabinose 5-phosphate + phosphoenolpyruvate + H2O = 3-deoxy-alpha-D-manno-2-octulosonate-8-phosphate + phosphate [RHEA:14053]
